A KEGG organism pathway
Organism: Myxocyprinus asiaticus (Chinese sucker) (Eukaryotes > Animals > Fishes > Cypriniformes) (part 1 of 2)
Projected from a reference pathway through KEGG orthologs, so not all of it need apply to this organism.

Interactions and regulation (reference wiring, genes placed by orthology):
3',5'-Cyclic AMP activates rapgef2a group (rapgef2a, 127413030 [RAPGEF2], 127418323 [RAPGEF2], 127444489 [RAPGEF2]) and prkacba group (prkacba, prkacab, 127428000 [PKA], 127440915 [PKA], 127442986 [PKA], 127450164 [PKA], 127451641 [PKA]).
rapgef2a group activates rras group (rras, mrasa, 127436084 [HRAS], 127437085 [HRAS], 127443565 [HRAS], 127452252 [HRAS], 127436201 [KRAS], 127437280 [KRAS], 127450507 [KRAS], 127451777 [KRAS], 127415059 [NRAS], 127423940 [NRAS], 127415070 [RRAS2], 127450475 [RRAS2], 127452046 [RRAS2], 127437989 [MRAS], 127438798 [MRAS], 127447145 [MRAS]).
rras group activates braf/127436383 [BRAF], raf1a/raf1b/127419567 [RAF1] and araf/127436698 [ARAF].
rras group is linked to 127432324 [MAP3K1]/127433272 [MAP3K1] (relation type not given).
araf/127436698 [ARAF] activates 127417241 [MAP2K1]/127456003 [MAP2K1] and map2k2b/127438106 [MAP2K2]/127439045 [MAP2K2] by phosphorylation.
map2k2b/127438106 [MAP2K2]/127439045 [MAP2K2] phosphorylates mapk1 group (mapk1, 127439682 [ERK], 127450482 [ERK], 127451450 [ERK]).
mapk1 group binds lamtor3/127414278 [LAMTOR3].
mapk1 group phosphorylates mapta/127427397 [MAPT], 127420780 [STMN1] group (127420780 [STMN1], 127425726 [STMN1], 127453349 [STMN1], 127453607 [STMN1]), pla2g4f.2 group (pla2g4f.2, pla2g4ab, 127410837 [PLA2G4], 127440557 [PLA2G4], 127441984 [PLA2G4]), mknk2b group (mknk2b, 127415274 [MKNK], 127426258 [MKNK], 127428146 [MKNK], 127441304 [MKNK], 127443206 [MKNK]), rps6kal group (rps6kal, 127411424 [RPS6KA], 127412308 [RPS6KA], 127413923 [RPS6KA], 127418144 [RPS6KA], 127419890 [RPS6KA], 127432121 [RPS6KA], 127434343 [RPS6KA], 127438410 [RPS6KA], 127455099 [RPS6KA]), 127415035 [ELK1]/127424615 [ELK1], elk4/127427882 [ELK4] and the complex of mycb group (mycb, 127431776 [MYC], 127434738 [MYC], 127441502 [MYC]) + 127410021 [MAX]/127416272 [MAX].
lamtor3/127414278 [LAMTOR3] binds 127417241 [MAP2K1]/127456003 [MAP2K1] and map2k2b/127438106 [MAP2K2]/127439045 [MAP2K2].
127417241 [MAP2K1]/127456003 [MAP2K1] phosphorylates mapk1 group.
rps6kal group phosphorylates atf4a/atf4b/127451404 [ATF4].
mknk2b group phosphorylates atf4a/atf4b/127451404 [ATF4].
raf1a/raf1b/127419567 [RAF1] phosphorylates 127417241 [MAP2K1]/127456003 [MAP2K1] and map2k2b/127438106 [MAP2K2]/127439045 [MAP2K2].
braf/127436383 [BRAF] phosphorylates 127417241 [MAP2K1]/127456003 [MAP2K1] and map2k2b/127438106 [MAP2K2]/127439045 [MAP2K2].
127432324 [MAP3K1]/127433272 [MAP3K1] phosphorylates 127412362 [IKBKA] group (127412362 [IKBKA], 127413967 [IKBKA], 127424113 [IKBKB], 127419435 [IKBKG], 127420114 [IKBKG]), map2k4b group (map2k4b, map2k4a, 127427504 [MAP2K4], 127451998 [MAP2K4]), 127417241 [MAP2K1]/127456003 [MAP2K1] and map2k2b/127438106 [MAP2K2]/127439045 [MAP2K2].
127412362 [IKBKA] group acts indirectly on rela group (rela, relb, 127413414 [NFKB1], 127417589 [NFKB1], 127411869 [NFKB2], 127413769 [NFKB2], 127422342 [RELB]).
map2k4b group binds 127450303 [MAPK8IP3]/127451382 [MAPK8IP3], crk group (crk, 127428888 [CRK], 127430284 [CRK], 127430741 [CRK]), 127419050 [FLNA]/127419735 [FLNA] and arrb1 group (arrb1, arrb2a, 127413679 [ARRB], 127430332 [ARRB], 127433805 [ARRB], 127447078 [ARRB]).
map2k4b group phosphorylates mapk8a group (mapk8a, mapk9, 127413972 [JNK], 127423091 [JNK], 127426968 [JNK], 127428642 [JNK], 127430781 [JNK], 127431115 [JNK]).
127450303 [MAPK8IP3]/127451382 [MAPK8IP3] binds 127432324 [MAP3K1]/127433272 [MAP3K1].
mapk8a group binds 127450303 [MAPK8IP3]/127451382 [MAPK8IP3] and crk group.
mapk8a group phosphorylates 127410395 [JUN] group (127410395 [JUN], 127416105 [JUN], 127423532 [JUN], 127433363 [JUN], 127409698 [FOS], 127409712 [FOS], 127410980 [FOS], 127415669 [FOS], 127415675 [FOS], 127455394 [FOS]), 127441454 [JUND], 127415035 [ELK1]/127424615 [ELK1] and 127412460 [TP53]/127423032 [TP53]/127439189 [TP53].
mapk8a group inhibits nfatc1 group (nfatc1, 127425076 [NFATC1], 127452525 [NFATC1], 127453811 [NFATC1]) and 127416131 [NFATC3] group (127416131 [NFATC3], 127436285 [NFATC3], 127437451 [NFATC3], 127444647 [NFATC3]) by phosphorylation.
prkacba group phosphorylates rap1ab group (rap1ab, rap1b, 127415307 [RAP1A], 127424268 [RAP1A], 127426452 [RAP1A], 127434844 [RAP1B]).
rap1ab group activates braf/127436383 [BRAF].
Diacylglycerol activates prkcaa group (prkcaa, prkcba, 127450329 [PRKCA], 127452151 [PRKCA], 127445425 [PRKCB], 127451031 [PRKCB], 127451229 [PRKCB], 127453517 [PRKCG], 127453734 [PRKCG]) and prkacba group.
prkcaa group phosphorylates rras group and raf1a/raf1b/127419567 [RAF1].
cacna1ab group (cacna1ab, cacna1aa, cacna1bb, cacna1db, cacna1da, cacna1eb, cacna1fa, cacna1ha, cacna1sb, cacna1sa, cacna2d3a, cacna2d3, cacna2d4a, cacnb2a, cacng1b, cacng2b, cacng2a, cacng3a, cacng3b, cacng5b, cacng7b, 127427705 [CACNA1A], 127451684 [CACNA1A], 127420016 [CACNA1B], 127430573 [CACNA1B], 127435437 [CACNA1C], 127436755 [CACNA1C], 127426069 [CACNA1D], 127414712 [CACNA1E], 127424478 [CACNA1E], 127414877 [CACNA1F], 127424230 [CACNA1F], 127423073 [CACNA1G], 127426981 [CACNA1G], 127450920 [CACNA1H], 127446217 [CACNA1I], 127450696 [CACNA1I], 127451954 [CACNA1I], 127417060 [CACNA2D1], 127434833 [CACNA2D1], 127436773 [CACNA2D1], 127455820 [CACNA2D1], 127438042 [CACNA2D2], 127439111 [CACNA2D2], 127446285 [CACNA2D2], 127448953 [CACNA2D2], 127426073 [CACNA2D3], 127435644 [CACNA2D4], 127437594 [CACNA2D4], 127450297 [CACNB1], 127451442 [CACNB1], 127426449 [CACNB2], 127419038 [CACNB3], 127419234 [CACNB3], 127419613 [CACNB3], 127419951 [CACNB3], 127446618 [CACNB4], 127446874 [CACNB4], 127448501 [CACNB4], 127449237 [CACNB4], 127451180 [CACNG1], 127449782 [CACNG2], 127445429 [CACNG3], 127451231 [CACNG3], 127450792 [CACNG4], 127451174 [CACNG4], 127450399 [CACNG5], 127421542 [CACNG6], 127425204 [CACNG6], 127453525 [CACNG6], 127453759 [CACNG6], 127421534 [CACNG7], 127425564 [CACNG7], 127453736 [CACNG7], 127421531 [CACNG8], 127425135 [CACNG8], 127453521 [CACNG8], 127453735 [CACNG8]) is linked to rasgrf2a group (rasgrf2a, 127417351 [RASGRF1], 127455698 [RASGRF1], 127428120 [RASGRF2], 127436449 [RASGRF2]) and rasgrp4 group (rasgrp4, 127456492 [RASGRP1], 127431259 [RASGRP2], 127441630 [RASGRP2], 127411156 [RASGRP3], 127455550 [RASGRP3]) via Calcium cation.
rasgrp4 group activates rras group.
rasgrf2a group activates rras group.
egf group (egf, fgf1a, fgf1b, fgf18a, fgf17, fgf16, fgf10b, fgf10a, fgf6b, fgf4, fgf3, fgf9, fgf7, fgf21, fgf23, ngfa, ngfb, ntf3, insb, pdgfbb, pdgfab, pdgfd, kitlga, vegfaa, pgfb, pgfa, vegfc, hgfa, hgfb, angpt1, efna5b, gdnfa, 127412934 [EGF], 127446110 [TGFA], 127449132 [TGFA], 127412776 [FGF2], 127418115 [FGF2], 127412078 [FGF], 127412100 [FGF], 127412125 [FGF], 127412816 [FGF], 127413009 [FGF], 127413351 [FGF], 127413516 [FGF], 127416791 [FGF], 127417920 [FGF], 127418113 [FGF], 127418349 [FGF], 127424319 [FGF], 127428889 [FGF], 127429897 [FGF], 127433021 [FGF], 127433782 [FGF], 127435132 [FGF], 127435555 [FGF], 127437823 [FGF], 127437977 [FGF], 127439201 [FGF], 127439924 [FGF], 127440050 [FGF], 127443986 [FGF], 127444135 [FGF], 127444535 [FGF], 127444966 [FGF], 127412094 [FGF19], 127440718 [FGF19], 127451628 [FGF21], 127435040 [FGF23], 127435554 [FGF23], 127419730 [NGFB], 127449361 [NGFB], 127455484 [BDNF], 127456718 [BDNF], 127436482 [NTF3], 127427992 [INS], 127428010 [INS], 127435195 [INS], 127435203 [INS], 127451533 [INS], 127435475 [IGF1], 127436645 [IGF1], 127435642 [IGF2], 127437846 [IGF2], 127443575 [IGF2], 127454752 [IGF2], 127438286 [PDGFA], 127438857 [PDGFA], 127450278 [PDGFA], 127451399 [PDGFA], 127438361 [PDGFB], 127438947 [PDGFB], 127412921 [PDGFC_D], 127418248 [PDGFC_D], 127429935 [PDGFC_D], 127427984 [CSF1], 127434943 [KITLG], 127436735 [KITLG], 127437681 [KITLG], 127435083 [VEGFA], 127436688 [VEGFA], 127453901 [VEGFA], 127454886 [PGF], 127426229 [VEGFC_D], 127427609 [VEGFC_D], 127445445 [VEGFC_D], 127417070 [HGF], 127436761 [HGF], 127420633 [ANGPT1], 127412312 [ANGPT2], 127413935 [ANGPT2], 127420812 [ANGPT2], 127425209 [ANGPT2], 127414584 [EFNA], 127421014 [EFNA], 127421015 [EFNA], 127425639 [EFNA], 127425641 [EFNA], 127426566 [EFNA], 127428257 [EFNA], 127429220 [EFNA], 127430752 [EFNA], 127441528 [EFNA], 127442306 [EFNA], 127452909 [EFNA], 127452910 [EFNA], si:dkey-246i14.3, 127453783 [EFNA], 127453857 [EFNA], 127453858 [EFNA], 127433108 [GDNF], 127425783 [NRTN], 127427678 [NRTN], 127440429 [NRTN], 127442535 [NRTN], 127441144 [ARTN], 127442447 [ARTN], 127445917 [ARTN], 127448691 [ARTN], 127438103 [PSPN]) activates erbb3a group (erbb3a, erbb4b, fgfr2, ngfrb, ngfra, nradd, ntrk1, ntrk2b, insrb, insra, igf1ra, pdgfra, pdgfrb, csf1rb, kita, kitb, flt1, flt4, met, tek, epha2b, epha2a, 127434636 [EGFR], 127441072 [EGFR], 127442004 [EGFR], 127422905 [ERBB2], 127427097 [ERBB2], 127419456 [ERBB3], 127420073 [ERBB3], 127444344 [ERBB4], 127444346 [ERBB4], 127445109 [ERBB4], 127445110 [ERBB4], 127448480 [ERBB4], 127415449 [FGFR1], 127423957 [FGFR1], 127432858 [FGFR1], 127433807 [FGFR1], 127413525 [FGFR2], 127411879 [FGFR3], 127414110 [FGFR3], 127429029 [FGFR4], 127431019 [FGFR4], 127451927 [NGFR], 127453434 [NGFR], 127453110 [NTRK1], 127415116 [NTRK2], 127424667 [NTRK2], 127430760 [NTRK2], 127438114 [INSR], 127442204 [INSR], 127413273 [IGF1R], 127444755 [IGF1R], 127455660 [IGF1R], 127416231 [PDGFRA], 127418070 [PDGFRB], 127413384 [CSF1R], 127418072 [CSF1R], 127416228 [KIT], 127444701 [KIT], 127432045 [FLT3], 127434569 [FLT3], 127413267 [FLT1], 127417680 [FLT1], 127434762 [FLT1], 127412834 [FLT4], 127410068 [KDR], 127415736 [KDR], 127436260 [MET], 127418989 [EPHA2], 127449424 [EPHA2], 127412272 [RET], 127414257 [RET]).
gna12a group (gna12a, 127443584 [GNA12], 127443861 [GNA12], 127445556 [GNA12], 127452347 [GNA12], 127441414 [GNG12], 127442449 [GNG12], 127446605 [GNG12], 127448716 [GNG12]) activates 127416747 [RASA2]/127456453 [RASA2].
127416747 [RASA2]/127456453 [RASA2] inhibits rras group.
127411634 [SOS] group (127411634 [SOS], 127413882 [SOS], 127426466 [SOS], 127428111 [SOS]) binds 127446600 [GRB2] group (127446600 [GRB2], 127449036 [GRB2], 127450046 [GRB2], 127452074 [GRB2]).
127411634 [SOS] group activates rras group.
127446600 [GRB2] group binds erbb3a group.
nf1b/127421806 [NF1]/127430221 [NF1] inhibits rras group.
rasa1b group (rasa1b, 127419433 [RASA1], 127432820 [RASA1], 127434060 [RASA1]) inhibits rras group.
ptpn5 group (ptpn5, dusp3b, 127435319 [PTPRR], 127437014 [PTPRR], 127446470 [PTPN5], 127423086 [DUSP3], 127427010 [DUSP3]) inhibits mapk1 group by dephosphorylation.
dusp16 group (dusp16, dusp6, 127412852 [DUSP1], 127418396 [DUSP1], 127415101 [DUSP2S], 127424640 [DUSP2S], 127425967 [DUSP2S], 127428180 [DUSP2S], 127429178 [DUSP2S], 127430755 [DUSP2S], 127436188 [DUSP2S], 127437630 [DUSP2S], 127438365 [DUSP2S], 127438951 [DUSP2S], 127437606 [DUSP6], 127409665 [DUSP10], 127416321 [DUSP10]) inhibits mapk1 group by dephosphorylation.
hspa1b group (hspa1b, hspa8b, hspa8, 127422475 [HSPA1_6_8], 127429850 [HSPA1_6_8], 127429870 [HSPA1_6_8], 127433351 [HSPA1_6_8], 127449761 [HSPA1_6_8], 127451234 [HSPA1_6_8], 127451235 [HSPA1_6_8], 127451236 [HSPA1_6_8], 127451686 [HSPA1_6_8], 127451902 [HSPA1_6_8], 127451903 [HSPA1_6_8]) inhibits mapk8a group.
ppp3cb group (ppp3cb, ppp3ca, 127412439 [PPP3C], 127418032 [PPP3C], 127429082 [PPP3C], 127431206 [PPP3C], 127432238 [PPP3C], 127432387 [PPP3C], 127433645 [PPP3C], 127434567 [PPP3C], 127412321 [PPP3R], 127413639 [PPP3R], 127443801 [PPP3R], 127445045 [PPP3R]) dephosphorylates nfatc1 group and 127416131 [NFATC3] group.
The complex of srfb group (srfb, 127411940 [SRF], 127438451 [SRF], 127438703 [SRF]) + elk4/127427882 [ELK4] + 127415035 [ELK1]/127424615 [ELK1] induces expression of 127409698 [FOS] group (127409698 [FOS], 127409712 [FOS], 127410980 [FOS], 127415669 [FOS], 127415675 [FOS], 127455394 [FOS]).
srfb group binds 127415035 [ELK1]/127424615 [ELK1] and elk4/127427882 [ELK4].
rac1a group (rac1a, cdc42l, rac3b, rac3a, 127422926 [RAC1], 127450419 [RAC1], 127452180 [RAC1], 127420413 [CDC42], 127426107 [CDC42], 127427919 [CDC42], 127452840 [CDC42], 127449783 [RAC2], 127451446 [RAC2], 127427419 [RAC3]) activates 127432324 [MAP3K1]/127433272 [MAP3K1] and pak1 group (pak1, pak2b, 127416914 [PAK1], 127438821 [PAK2], 127441563 [PAK2], 127442224 [PAK2]).
pak1 group phosphorylates map3k2 group (map3k2, map3k22, map3k3, 127448770 [MAP3K2], 127432062 [MAP3K3], 127450601 [MAP3K3]).
127413304 [MAP4K4]/127418138 [MAP4K4] phosphorylates 127432324 [MAP3K1]/127433272 [MAP3K1].
map4k3a group (map4k3a, map4k3b, 127411063 [MAP4K3], 127425794 [MAP4K3]) phosphorylates 127432324 [MAP3K1]/127433272 [MAP3K1].
map3k10 group (map3k10, map3k21, 127411636 [MAP3K9], 127413883 [MAP3K9], 127416803 [MAP3K10], 127414123 [MLK4]) phosphorylates map2k7/127444884 [MAP2K7].
map2k7/127444884 [MAP2K7] binds 127450303 [MAPK8IP3]/127451382 [MAPK8IP3].
map2k7/127444884 [MAP2K7] phosphorylates mapk8a group.
127422763 [MAP3K8]/127427465 [MAP3K8] phosphorylates map3k14b/127450812 [MAP3K14]/127451830 [MAP3K14], 127412362 [IKBKA] group, 127417241 [MAP2K1]/127456003 [MAP2K1] and map2k2b/127438106 [MAP2K2]/127439045 [MAP2K2].
map3k14b/127450812 [MAP3K14]/127451830 [MAP3K14] acts indirectly on rela group.
map3k14b/127450812 [MAP3K14]/127451830 [MAP3K14] phosphorylates 127412362 [IKBKA] group.
ppm1na group (ppm1na, ppm1nb, 127409809 [PPM1A], 127412016 [PPM1A], 127414010 [PPM1A], 127416420 [PPM1A], 127421898 [PPM1A], 127428504 [PPM1A]) inhibits map2k6/127423123 [MAP2K6], map2k7/127444884 [MAP2K7] and map2k4b group by dephosphorylation.
map2k6/127423123 [MAP2K6] phosphorylates mapk14a group (mapk14a, mapk13, 127417380 [P38], 127419114 [P38], zgc:171775, 127423814 [P38], 127423933 [P38], 127426324 [P38], 127428240 [P38], 127435026 [P38], 127435027 [P38], 127436558 [P38], 127436559 [P38], 127455912 [P38]).
mapk14a group phosphorylates 127447418 [ATF2]/127448348 [ATF2], 127415035 [ELK1]/127424615 [ELK1], 127412460 [TP53]/127423032 [TP53]/127439189 [TP53], elk4/127427882 [ELK4], 127445794 [DDIT3]/127449594 [DDIT3], 127410021 [MAX]/127416272 [MAX], mef2ca group (mef2ca, 127425608 [MEF2C], 127432849 [MEF2C], 127434063 [MEF2C]), mapkapk5/127426178 [MAPKAPK5], mapkapk2b group (mapkapk2b, mapkapk2a, mapkapk3, 127428287 [MAPKAPK2], 127425868 [MAPKAPK3]), 127411313 [RPS6KA5] group (127411313 [RPS6KA5], 127454845 [RPS6KA5], 127421049 [RPS6KA4], 127433822 [RPS6KA4]) and 127412277 [CDC25B]/127414227 [CDC25B].
127411313 [RPS6KA5] group phosphorylates atf4a/atf4b/127451404 [ATF4].
mapkapk2b group phosphorylates hspb1/127433442 [HSPB1] and atf4a/atf4b/127451404 [ATF4].
mapkapk5/127426178 [MAPKAPK5] phosphorylates hspb1/127433442 [HSPB1].
127415760 [MAPK8IP1] group (127415760 [MAPK8IP1], 127436217 [MAPK8IP1], 127437800 [MAPK8IP1], 127446926 [MAPK8IP1], 127416676 [MAPK8IP2], 127456259 [MAPK8IP2]) binds mapk8a group, map2k7/127444884 [MAP2K7] and 127410419 [MAP3K11]/127447584 [MAP3K11].
127410419 [MAP3K11]/127447584 [MAP3K11] binds 127450303 [MAPK8IP3]/127451382 [MAPK8IP3].
127410419 [MAP3K11]/127447584 [MAP3K11] phosphorylates map2k7/127444884 [MAP2K7].
127415101 [DUSP2S] group (dusp16, 127415101 [DUSP2S], 127424640 [DUSP2S], 127425967 [DUSP2S], 127428180 [DUSP2S], 127429178 [DUSP2S], 127430755 [DUSP2S], 127436188 [DUSP2S], 127437630 [DUSP2S], 127438365 [DUSP2S], 127438951 [DUSP2S], 127409665 [DUSP10], 127416321 [DUSP10]) inhibits mapk8a group and mapk14a group by dephosphorylation.
127422432 [MECOM]/127430167 [MECOM] inhibits mapk8a group.
127421191 [TNF]/127425086 [TNF] activates 127452808 [TNFRSF1A]/127453741 [TNFRSF1A].
127452808 [TNFRSF1A]/127453741 [TNFRSF1A] is linked to tradd/127413897 [TRADD] (relation type not given).
tradd/127413897 [TRADD] activates traf2b group (traf2b, 127418979 [TRAF2], 127423392 [TRAF2], 127428703 [TRAF2], 127439016 [TRAF2], 127440016 [TRAF2]).
tradd/127413897 [TRADD] indirectly activates casp3b group (casp3b, casp3a, 127413339 [CASP3], 127444697 [CASP3]).
casp3b group activates stk3/127425742 [STK3], pak1 group and 127432324 [MAP3K1]/127433272 [MAP3K1].
traf2b group activates map4k6 group (map4k6, 127410309 [MAP4K2], 127417138 [MAP4K2], 127431046 [MAP4K2]), map3k5 group (map3k5, 127409880 [MAP3K5], 127453288 [MAP3K5], 127453980 [MAP3K5]), 127432324 [MAP3K1]/127433272 [MAP3K1] and tab1/127449622 [MAP3K7IP1].
tab1/127449622 [MAP3K7IP1] activates 127415933 [MAP3K7]/127456699 [MAP3K7].
127415933 [MAP3K7]/127456699 [MAP3K7] phosphorylates map3k14b/127450812 [MAP3K14]/127451830 [MAP3K14], 127412362 [IKBKA] group, map2k6/127423123 [MAP2K6] and 127421750 [NLK] group (127421750 [NLK], 127429765 [NLK], 127450519 [NLK], 127451586 [NLK]).
map3k5 group phosphorylates map2k6/127423123 [MAP2K6].
il1b/127433909 [IL1B] activates zmp:0000000936 group (zmp:0000000936, 127446922 [IL1R1], 127447613 [IL1R1], 127448253 [IL1R1], 127422594 [IL1RAP], 127429928 [IL1RAP]).
zmp:0000000936 group activates myd88/127432067 [MYD88].
myd88/127432067 [MYD88] activates 127415026 [IRAK1]/127424428 [IRAK1]/127437120 [IRAK4].
127415026 [IRAK1]/127424428 [IRAK1]/127437120 [IRAK4] indirectly activates traf6/127411867 [TRAF6].
traf6/127411867 [TRAF6] binds tab1/127449622 [MAP3K7IP1].
127410404 [TNFSF6]/127416109 [TNFSF6] activates fas/127411167 [TNFRSF6].
fas/127411167 [TNFRSF6] activates 127421084 [DAXX]/127425037 [DAXX].
127421084 [DAXX]/127425037 [DAXX] activates map3k5 group.
127422282 [TGFB1] group (127422282 [TGFB1], 127428507 [TGFB1], 127429503 [TGFB1], 127430733 [TGFB1], 127412895 [TGFB2], 127418235 [TGFB2], 127452537 [TGFB2], 127453885 [TGFB2], 127410968 [TGFB3], 127455384 [TGFB3]) activates tgfbr2l group (tgfbr2l, tgfbr1b, tgfbr1a, 127447217 [TGFBR2], 127453460 [TGFBR2], 127454485 [TGFBR2], 127434733 [TGFBR1], 127440297 [TGFBR1]).
tgfbr2l group activates 127421084 [DAXX]/127425037 [DAXX].
map3k12 group (map3k12, map3k13, 127447263 [MAP3K12], 127446918 [MAP3K13]) phosphorylates map2k7/127444884 [MAP2K7].
127446687 [ZAK]/127448344 [ZAK]/127449501 [ZAK] phosphorylates map2k7/127444884 [MAP2K7].
akt1 group (akt1, 127410715 [AKT], 127411771 [AKT], 127413674 [AKT], 127415836 [AKT], 127416893 [AKT], 127433087 [AKT], 127433824 [AKT], 127444251 [AKT], 127444559 [AKT], 127456456 [AKT], 127456734 [AKT]) inhibits map3k5 group and map2k4b group by phosphorylation.
ptpn5 group inhibits mapk8a group and mapk14a group by dephosphorylation.
127414802 [GADD45] group (127414802 [GADD45], 127424390 [GADD45], 127425786 [GADD45], 127427686 [GADD45], 127428754 [GADD45], 127430570 [GADD45], 127441413 [GADD45], 127441573 [GADD45], 127442237 [GADD45], 127442448 [GADD45], 127446603 [GADD45], 127448715 [GADD45]) activates 127412023 [MAP3K4]/127413879 [MAP3K4].
127412023 [MAP3K4]/127413879 [MAP3K4] activates map2k6/127423123 [MAP2K6] by phosphorylation.
tab2/127416155 [MAP3K7IP2] binds traf6/127411867 [TRAF6].
tab2/127416155 [MAP3K7IP2] activates 127415933 [MAP3K7]/127456699 [MAP3K7].
127415130 [ECSIT]/127422259 [ECSIT] binds traf6/127411867 [TRAF6].
taok2b group (taok2b, taok1b, 127422320 [TAO], 127422548 [TAO], 127425302 [TAO], 127427373 [TAO], 127430251 [TAO], 127439978 [TAO], 127440229 [TAO], 127450512 [TAO], 127451578 [TAO]) activates map2k6/127423123 [MAP2K6] by phosphorylation.
127412240 [PPM1B] group (127412240 [PPM1B], 127413664 [PPM1B], 127423089 [PPM1B], 127427268 [PPM1B]) inhibits 127415933 [MAP3K7]/127456699 [MAP3K7] by dephosphorylation.
127422272 [PPP5C]/127429498 [PPP5C] inhibits map3k5 group by dephosphorylation.
127416436 [MAP2K5]/127449215 [MAP2K5] phosphorylates 127422790 [MAPK7]/127427375 [MAPK7].
127422790 [MAPK7]/127427375 [MAPK7] phosphorylates 127418673 [NR4A1]/127420449 [NR4A1].

Genes:
127409665: dual specificity protein phosphatase 10-like [K20216; EC 3.1.3.16, 3.1.3.48]
127409698: protein c-Fos-like [K04379]
127409712: protein c-Fos-like isoform X1 [K04379]
127409809: protein phosphatase 1A-like isoform X1 [K04457; EC 3.1.3.16]
127409880: mitogen-activated protein kinase kinase kinase 5-like isoform X1 [K04426; EC 2.7.11.25]
tab2 (127409886): TAK1-binding protein 2 [K04404]
127410021: protein max-like isoform X1 [K04453]
127410068: vascular endothelial growth factor receptor 2-like isoform X1 [K05098; EC 2.7.10.1]
pdgfra (127410197): platelet-derived growth factor receptor alpha isoform X1 [K04363; EC 2.7.10.1]
kita (127410267): mast/stem cell growth factor receptor kita isoform X1 [K05091; EC 2.7.10.1]
127410309: mitogen-activated protein kinase kinase kinase kinase 2-like isoform X1 [K04414; EC 2.7.11.1]
127410395: transcription factor Jun-like [K04448]
127410404: tumor necrosis factor ligand superfamily member 6-like [K04389]
127410419: mitogen-activated protein kinase kinase kinase 11-like [K04419; EC 2.7.11.25]
rela (127410534): transcription factor p65 [K04735]
127410715: RAC-alpha serine/threonine-protein kinase-like isoform X1 [K04456; EC 2.7.11.1]
127410837: LOW QUALITY PROTEIN: cytosolic phospholipase A2 zeta-like [K16342; EC 3.1.1.4]
127410968: transforming growth factor beta-3 [K13377]
127410980: protein c-Fos-like [K04379]
127411063: mitogen-activated protein kinase kinase kinase kinase 3-like [K04406; EC 2.7.11.1]
127411156: ras guanyl-releasing protein 3-like isoform X1 [K12362]
127411167: tumor necrosis factor receptor superfamily member 6-like isoform X1 [K04390]
127411313: ribosomal protein S6 kinase alpha-5-like isoform X1 [K04445; EC 2.7.11.1]
pgfb (127411361): placenta growth factor [K16859]
127411424: ribosomal protein S6 kinase alpha-1 isoform X1 [K04373; EC 2.7.11.1]
127411634: son of sevenless [K03099]
127411636: mitogen-activated protein kinase kinase kinase 9-like [K04417; EC 2.7.11.25]
127411771: RAC-gamma serine/threonine-protein kinase [K04456; EC 2.7.11.1]
map3k21 (127411799): mitogen-activated protein kinase kinase kinase 21 isoform X1 [K17534; EC 2.7.11.25]
127411867: TNF receptor-associated factor 6 [K03175; EC 2.3.2.27]
127411869: uncharacterized protein LOC127411869 [K04469]
127411879: fibroblast growth factor receptor 3 isoform X1 [K05094; EC 2.7.10.1]
fgfr2 (127411929): fibroblast growth factor receptor 2 isoform X1 [K05093; EC 2.7.10.1]
127411940: serum response factor-like isoform X1 [K04378]
127412016: protein phosphatase 1A-like isoform X1 [K04457; EC 3.1.3.16]
127412023: mitogen-activated protein kinase kinase kinase 4-like isoform X1 [K04428; EC 2.7.11.25]
127412078: fibroblast growth factor [K04358]
127412094: fibroblast growth factor 19 [K22603]
127412100: fibroblast growth factor [K04358]
mapk8a (127412122): mitogen-activated protein kinase 8 isoform X1 [K04440; EC 2.7.11.24]
127412125: fibroblast growth factor [K04358]
127412240: protein phosphatase 1B-like [K04461; EC 3.1.3.16]
lamtor3 (127412249): ragulator complex protein LAMTOR3 [K04370]
127412272: proto-oncogene tyrosine-protein kinase receptor Ret-like isoform X1 [K05126; EC 2.7.10.1]
127412277: M-phase inducer phosphatase 1-like [K05866; EC 3.1.3.48]
127412308: ribosomal protein S6 kinase alpha-2 [K04373; EC 2.7.11.1]
127412312: angiopoietin 2 [K05466]
127412321: serine/threonine-protein phosphatase 2B regulatory subunit [K06268]
127412362: inhibitor of nuclear factor kappa-B kinase subunit alpha-like [K04467; EC 2.7.11.10]
127412439: protein phosphatase 3 catalytic subunit alpha isoform X1 [K04348; EC 3.1.3.16]
127412460: cellular tumor antigen p53-like [K04451]
fgf1a (127412673): fibroblast growth factor 1 [K18496]
127412776: fibroblast growth factor 2 [K18497]
127412816: fibroblast growth factor [K04358]
127412834: vascular endothelial growth factor receptor 3-like isoform X1 [K05097; EC 2.7.10.1]
127412852: dual specificity protein phosphatase 1-like [K21278; EC 3.1.3.16, 3.1.3.48]
127412895: transforming growth factor beta-2 [K13376]
127412921: platelet derived growth factor C/D [K05450]
127412934: epidermal growth factor [K04357]
insb (127413002): insulin [K04526]
127413009: fibroblast growth factor [K04358]
127413030: Rap guanine nucleotide exchange factor 2 [K08018]
ppp3cb (127413194): serine/threonine-protein phosphatase 2B catalytic subunit beta isoform isoform X1 [K04348; EC 3.1.3.16]
127413267: vascular endothelial growth factor receptor kdr-like [K05096; EC 2.7.10.1]
127413273: insulin-like growth factor 1 receptor [K05087; EC 2.7.10.1]
127413304: mitogen-activated protein kinase kinase kinase kinase 4-like isoform X1 [K04407; EC 2.7.11.1]
127413339: caspase-7-like isoform X1 [K02187; EC 3.4.22.56]
127413351: fibroblast growth factor [K04358]
pdgfrb (127413383): platelet-derived growth factor receptor beta [K05089; EC 2.7.10.1]
127413384: macrophage colony-stimulating factor 1 receptor-like isoform X1 [K05090; EC 2.7.10.1]
fgf18a (127413394): fibroblast growth factor [K04358]
127413414: nuclear factor NF-kappa-B p105 subunit-like isoform X1 [K02580]
rps6kal (127413426): ribosomal protein S6 kinase alpha-6 isoform X1 [K04373; EC 2.7.11.1]
127413516: fibroblast growth factor [K04358]
127413525: fibroblast growth factor receptor 2-like isoform X1 [K05093; EC 2.7.10.1]
127413639: serine/threonine-protein phosphatase 2B regulatory subunit [K06268]
127413664: protein phosphatase 1B-like isoform X1 [K04461; EC 3.1.3.16]
127413674: RAC-gamma serine/threonine-protein kinase-like isoform X1 [K04456; EC 2.7.11.1]
127413679: beta-arrestin [K04439]
127413769: nuclear factor NF-kappa-B p100 subunit-like isoform X1 [K04469]
127413879: mitogen-activated protein kinase kinase kinase 4-like isoform X1 [K04428; EC 2.7.11.25]
127413882: son of sevenless [K03099]
127413883: mitogen-activated protein kinase kinase kinase 9-like [K04417; EC 2.7.11.25]
127413897: tumor necrosis factor receptor type 1-associated DEATH domain protein [K03171]
127413923: ribosomal protein S6 kinase alpha-2 [K04373; EC 2.7.11.1]
127413935: angiopoietin 2 [K05466]
127413967: inhibitor of nuclear factor kappa-B kinase subunit alpha [K04467; EC 2.7.11.10]
127413972: mitogen-activated protein kinase 8B isoform X1 [K04440; EC 2.7.11.24]
127414010: protein phosphatase 1A isoform X1 [K04457; EC 3.1.3.16]
127414110: fibroblast growth factor receptor 3-like isoform X1 [K05094; EC 2.7.10.1]
127414123: mitogen-activated protein kinase kinase kinase 21-like isoform X1 [K17534; EC 2.7.11.25]
127414227: M-phase inducer phosphatase 1-like [K05866; EC 3.1.3.48]
127414257: proto-oncogene tyrosine-protein kinase receptor Ret-like [K05126; EC 2.7.10.1]
127414278: ragulator complex protein LAMTOR3 [K04370]
srfb (127414373): serum response factor b isoform X1 [K04378]
mapk14a (127414456): mitogen-activated protein kinase 14A isoform X1 [K04441; EC 2.7.11.24]
cacna1sb (127414499): calcium channel, voltage-dependent, L type, alpha 1S subunit, b [K04857]
tradd (127414546): tumor necrosis factor receptor type 1-associated DEATH domain protein [K03171]
127414584: ephrin-A [K05462]
127414712: probable voltage-dependent R-type calcium channel subunit alpha-1E [K04852]
127414802: growth arrest and DNA-damage-inducible protein [K04402]
127414877: voltage-dependent L-type calcium channel subunit alpha-1D-like [K04853]
hspa1b (127414954): heat shock 70 kDa protein-like [K03283]
127415026: interleukin-1 receptor-associated kinase 1-like [K04730; EC 2.7.11.1]
127415035: ETS domain-containing protein Elk-1-like isoform X1 [K04375]
mapk13 (127415044): mitogen-activated protein kinase 13 [K04441; EC 2.7.11.24]
127415059: GTPase NRas [K07828]
127415070: ras-related protein R-Ras2 [K07830]
127415101: dual specificity protein phosphatase 2-like [K04459; EC 3.1.3.16, 3.1.3.48]
127415116: BDNF/NT-3 growth factors receptor-like isoform X1 [K04360; EC 2.7.10.1]
127415130: evolutionarily conserved signaling intermediate in Toll pathway [K04405]
cacna1fa (127415138): voltage-dependent L-type calcium channel subunit alpha-1D [K04853]
cacna2d3a (127415221): voltage-dependent calcium channel subunit alpha-2/delta-3 [K04860]
127415274: MAP kinase-interacting serine/threonine-protein kinase 2-like [K04372; EC 2.7.11.1]
127415307: Ras-related protein Rap-1A [K04353]
ptpn5 (127415325): tyrosine-protein phosphatase non-receptor type 5 isoform X1 [K18018; EC 3.1.3.48]
127415449: fibroblast growth factor receptor 1-A isoform X1 [K04362; EC 2.7.10.1]
fgf17 (127415486): fibroblast growth factor [K04358]
pgfa (127415568): placenta growth factor [K16859]
127415669: protein c-Fos-like [K04379]
127415675: protein c-Fos-like isoform X1 [K04379]
127415736: vascular endothelial growth factor receptor 2 [K05098; EC 2.7.10.1]
127415760: mitogen-activated protein kinase 8 interacting protein 1 [K04434]
127415836: RAC-alpha serine/threonine-protein kinase-like isoform X1 [K04456; EC 2.7.11.1]
127415933: mitogen-activated protein kinase kinase kinase 7-like isoform X1 [K04427; EC 2.7.11.25]
127416105: transcription factor Jun-like [K04448]
127416109: tumor necrosis factor ligand superfamily member 6-like isoform X1 [K04389]
127416131: nuclear factor of activated T-cells, cytoplasmic 3-like isoform X1 [K17333]
map3k5 (127416152): mitogen-activated protein kinase kinase kinase 5 isoform X1 [K04426; EC 2.7.11.25]
127416155: TAK1-binding protein 2 [K04404]
127416228: mast/stem cell growth factor receptor kita-like isoform X1 [K05091; EC 2.7.10.1]
127416231: platelet-derived growth factor receptor alpha-like [K04363; EC 2.7.10.1]
127416272: protein max isoform X1 [K04453]
127416321: dual specificity protein phosphatase 10-like [K20216; EC 3.1.3.16, 3.1.3.48]
127416420: protein phosphatase 1A-like [K04457; EC 3.1.3.16]
127416436: dual specificity mitogen-activated protein kinase kinase 5-like [K04463; EC 2.7.12.2]
127416676: mitogen-activated protein kinase 8 interacting protein 2 [K04435]
127416747: Ras GTPase-activating protein 2 [K08053]
127416791: fibroblast growth factor [K04358]
127416803: mitogen-activated protein kinase kinase kinase 10-like [K04418; EC 2.7.11.25]
igf1ra (127416888): insulin-like growth factor 1a receptor isoform X1 [K05087; EC 2.7.10.1]
127416893: RAC-beta serine/threonine-protein kinase [K04456; EC 2.7.11.1]
127416914: serine/threonine-protein kinase PAK 1-like [K04409; EC 2.7.11.1]
rasgrp4 (127416991): RAS guanyl-releasing protein 4 isoform X1 [K04350]
127417060: voltage-dependent calcium channel subunit alpha-2/delta-1-like [K04858]
127417070: hepatocyte growth factor [K05460]
127417138: mitogen-activated protein kinase kinase kinase kinase 2-like isoform X1 [K04414; EC 2.7.11.1]
127417241: dual specificity mitogen-activated protein kinase kinase 1 isoform X1 [K04368; EC 2.7.12.2]
127417351: Ras-specific guanine nucleotide-releasing factor 1 [K04349]
127417380: mitogen-activated protein kinase 12-like isoform X1 [K04441; EC 2.7.11.24]
127417589: nuclear factor NF-kappa-B p105 subunit-like isoform X1 [K02580]
127417680: vascular endothelial growth factor receptor kdr-like [K05096; EC 2.7.10.1]
fgf16 (127417788): fibroblast growth factor [K04358]
127417920: fibroblast growth factor [K04358]
127418032: protein phosphatase 3 catalytic subunit alpha-like isoform X1 [K04348; EC 3.1.3.16]
127418070: platelet-derived growth factor receptor beta-like [K05089; EC 2.7.10.1]
127418072: macrophage colony-stimulating factor 1 receptor-like [K05090; EC 2.7.10.1]
127418113: fibroblast growth factor [K04358]
127418115: fibroblast growth factor 2 [K18497]
127418138: misshapen-like kinase 1 isoform X1 [K04407; EC 2.7.11.1]
127418144: ribosomal protein S6 kinase alpha-6 isoform X1 [K04373; EC 2.7.11.1]
casp3b (127418172): caspase-3b isoform X1 [K02187; EC 3.4.22.56]
127418235: transforming growth factor beta-2 [K13376]
127418248: platelet derived growth factor C/D [K05450]
egf (127418317): epidermal growth factor [K04357]
127418323: Rap guanine nucleotide exchange factor 2 [K08018]
127418349: fibroblast growth factor [K04358]
flt4 (127418389): vascular endothelial growth factor receptor 3 isoform X1 [K05097; EC 2.7.10.1]
127418396: dual specificity protein phosphatase 1-like [K21278; EC 3.1.3.16, 3.1.3.48]
127418673: nuclear receptor subfamily 4 group A member 1-like [K04465]
ngfa (127418947): nerve growth factor, beta [K02582]
127418979: TNF receptor-associated factor 2-like isoform X1 [K03173; EC 2.3.2.27]
127418989: ephrin type-A receptor 2-like [K05103; EC 2.7.10.1]
127419038: voltage-dependent L-type calcium channel subunit beta-4-like isoform X1 [K04864]
127419050: filamin-A-like [K04437]
127419114: mitogen-activated protein kinase 14A-like isoform X1 [K04441; EC 2.7.11.24]
127419234: voltage-dependent L-type calcium channel subunit beta-3-like [K04864]
127419433: Ras GTPase-activating protein 1 [K04352]
127419435: NF-kappa-B essential modulator-like isoform X1 [K07210]
127419456: receptor tyrosine-protein kinase erbB-3-like [K05084; EC 2.7.10.1]
127419567: RAF proto-oncogene serine/threonine-protein kinase-like isoform X1 [K04366; EC 2.7.11.1]
127419613: voltage-dependent L-type calcium channel subunit beta-4-like [K04864]
raf1a (127419674): raf-1 proto-oncogene, serine/threonine kinase a isoform X1 [K04366; EC 2.7.11.1]
127419730: nerve growth factor, beta [K02582]
127419735: filamin-A-like [K04437]
127419890: ribosomal protein S6 kinase alpha-3-like [K04373; EC 2.7.11.1]
127419951: voltage-dependent L-type calcium channel subunit beta-3-like isoform X1 [K04864]
127420016: voltage-dependent N-type calcium channel subunit alpha-1B-like [K04849]
127420073: receptor tyrosine-protein kinase erbB-3-like [K05084; EC 2.7.10.1]
epha2b (127420077): ephrin type-A receptor 2 [K05103; EC 2.7.10.1]
127420114: NF-kappa-B essential modulator-like [K07210]
zgc:171775 (127420239): STKc_p38 domain-containing protein isoform X1 [K04441; EC 2.7.11.24]
127420413: cell division control protein 42 homolog isoform X1 [K04393]
127420449: nuclear receptor subfamily 4 group A member 1-like isoform X1 [K04465]
127420633: angiopoietin 1 [K05465]
127420780: stathmin 1 [K04381]
127420812: angiopoietin 2 [K05466]
127421014: ephrin-A [K05462]
127421015: ephrin-A [K05462]
127421049: ribosomal protein S6 kinase alpha-4-like [K16510; EC 2.7.11.1]
127421084: death-associated protein 6 [K02308]
127421191: tumor necrosis factor superfamily, member 2 [K03156]
nfatc1 (127421404): nuclear factor of activated T-cells, cytoplasmic 1 [K04446]
stk3 (127421461): serine/threonine-protein kinase 3 [K04412]
127421531: voltage-dependent calcium channel gamma-4 subunit-like [K04873]
127421534: voltage-dependent calcium channel gamma-7 subunit-like isoform X1 [K04872]
127421542: voltage-dependent calcium channel gamma-6 subunit-like [K04871]
hspa8b (127421738): heat shock protein family A (Hsp70) member 8b [K03283]
127421750: serine/threonine-protein kinase NLK-like [K04468; EC 2.7.11.24]
127421806: neurofibromin 1 [K08052]
127421898: protein phosphatase 1A-like [K04457; EC 3.1.3.16]
arrb1 (127422000): beta-arrestin [K04439]
127422259: evolutionarily conserved signaling intermediate in Toll pathway [K04405]
127422272: serine/threonine-protein phosphatase 5 [K04460; EC 3.1.3.16]
127422282: transforming growth factor beta-1 [K13375]
127422320: serine/threonine-protein kinase TAO3-like [K04429; EC 2.7.11.1]
crk (127422331): C-crk adapter molecule crk [K04438]
127422342: transcription factor RelB homolog [K09253]
127422432: MDS1 and EVI1 complex locus protein EVI1-A-like [K04462; EC 2.1.1.367]
127422475: heat shock cognate 71 kDa protein-like [K03283]
127422548: serine/threonine-protein kinase TAO1-like [K04429; EC 2.7.11.1]
127422594: interleukin 1 receptor accessory protein [K04723]
pdgfd (127422610): platelet derived growth factor C/D [K05450]
127422763: mitogen-activated protein kinase kinase kinase 8-like isoform X1 [K04415; EC 2.7.11.25]
taok2b (127422780): serine/threonine-protein kinase TAO2 isoform X1 [K04429; EC 2.7.11.1]
127422790: mitogen-activated protein kinase 7-like isoform X1 [K04464; EC 2.7.11.24]
rac3b (127422812): Ras-related C3 botulinum toxin substrate 3 [K07861]
127422905: receptor tyrosine-protein kinase erbB-2-like isoform X1 [K05083; EC 2.7.10.1]
127422926: ras-related C3 botulinum toxin substrate 1 [K04392]
127423032: cellular tumor antigen p53-like isoform X1 [K04451]
map2k4b (127423069): dual specificity mitogen-activated protein kinase kinase 4b isoform X1 [K04430; EC 2.7.12.2]
127423073: voltage-dependent T-type calcium channel subunit alpha-1G-like [K04854]
127423086: dual specificity protein phosphatase 3-like [K17614; EC 3.1.3.16, 3.1.3.48]
127423089: protein phosphatase 1B-like isoform X1 [K04461; EC 3.1.3.16]
127423091: mitogen-activated protein kinase 8 isoform X1 [K04440; EC 2.7.11.24]
127423123: dual specificity mitogen-activated protein kinase kinase 6-like [K04433; EC 2.7.12.2]
tek (127423155): tyrosine-protein kinase receptor Tie-2 [K05121; EC 2.7.10.1]
mapta (127423345): microtubule-associated protein tau [K04380]
127423392: TNF receptor-associated factor 2 [K03173; EC 2.3.2.27]
127423532: transcription factor Jun-like [K04448]
hspb1 (127423651): heat shock protein beta-1 [K04455]
127423814: mitogen-activated protein kinase 14A isoform X1 [K04441; EC 2.7.11.24]
efna5b (127423886): ephrin-A [K05462]
127423933: mitogen-activated protein kinase 13-like [K04441; EC 2.7.11.24]
127423940: GTPase NRas [K07828]
127423957: fibroblast growth factor receptor 1-A-like isoform X1 [K04362; EC 2.7.10.1]
127424113: inhibitor of nuclear factor kappa-B kinase subunit beta-like isoform X1 [K07209; EC 2.7.11.10]
127424230: voltage-dependent L-type calcium channel subunit alpha-1D-like [K04853]
127424268: Ras-related protein Rap-1A [K04353]
127424319: fibroblast growth factor [K04358]
127424390: growth arrest and DNA-damage-inducible protein [K04402]
127424428: interleukin-1 receptor-associated kinase 1-like isoform X1 [K04730; EC 2.7.11.1]
127424478: voltage-dependent R-type calcium channel subunit alpha-1E-like [K04852]
mapkapk2b (127424549): MAP kinase-activated protein kinase 2b isoform X1 [K04443; EC 2.7.11.1]
127424615: ETS domain-containing protein Elk-1-like isoform X1 [K04375]
127424640: dual specificity protein phosphatase 2-like [K04459; EC 3.1.3.16, 3.1.3.48]
127424667: BDNF/NT-3 growth factors receptor-like [K04360; EC 2.7.10.1]
mknk2b (127424711): MAP kinase-interacting serine/threonine-protein kinase 2b isoform X1 [K04372; EC 2.7.11.1]
cacna1db (127424719): voltage-dependent L-type calcium channel subunit alpha-1D [K04851]
127425037: death-associated protein 6 [K02308]
127425076: nuclear factor of activated T-cells, cytoplasmic 1-like [K04446]

The pathway described above: MAPK signaling pathway - Myxocyprinus asiaticus (Chinese sucker)
KEGG pathway masi04010
Class: Environmental Information Processing > Signal transduction

The mitogen-activated protein kinase (MAPK) cascade is a highly conserved module that is involved in various cellular functions, including cell proliferation, differentiation and migration. Mammals express at least four distinctly regulated groups of MAPKs, extracellular signal-related kinases (ERK)-1/2, Jun amino-terminal kinases (JNK1/2/3), p38 proteins (p38alpha/beta/gamma/delta) and ERK5, that are activated by specific MAPKKs: MEK1/2 for ERK1/2, MKK3/6 for the p38, MKK4/7 (JNKK1/2) for the JNKs, and MEK5 for ERK5. Each MAPKK, however, can be activated by more than one MAPKKK, increasing the complexity and diversity of MAPK signalling. Presumably each MAPKKK confers responsiveness to distinct stimuli. For example, activation of ERK1/2 by growth factors depends on the MAPKKK c-Raf, but other MAPKKKs may activate ERK1/2 in response to pro-inflammatory stimuli.
